Dopamine beta-Hydroxylase Deficiency (SMP0125594)

Organism: Homo sapiens
Category: Metabolite Pathway / Disease

Reactions among these elements:
1. L-Tyrosine + Oxoglutaric acid <=> 4-Hydroxyphenylpyruvic acid + L-Glutamic acid; enzyme: Tyrosine aminotransferase (TAT), tyrosine aminotransferase, Aspartate aminotransferase, cytoplasmic
2. 4-Hydroxyphenylpyruvic acid => 2-Hydroxy-3-(4-hydroxyphenyl)propenoic acid; enzyme: Macrophage migration inhibitory factor (MIF)
3. 4-Hydroxyphenylpyruvic acid + Oxygen => Homogentisic acid + Carbon dioxide; enzyme: 4-hydroxyphenylpyruvate dioxygenase (HPD)
4. Homogentisic acid + Oxygen => Maleylacetoacetic acid; enzyme: Homogentisate 1,2-dioxygenase (HGD)
5. Maleylacetoacetic acid => 4-Fumarylacetoacetic acid; enzyme: Maleylacetoacetate isomerase (GSTZ1)
6. 4-Fumarylacetoacetic acid + Water => Acetoacetic acid + Fumaric acid; enzyme: Fumarylacetoacetase (FAH)
7. L-Tyrosine => Tyramine + Carbon dioxide; enzyme: Aromatic-L-amino-acid decarboxylase (DDC)
8. Tyramine + Water + Oxygen => Homovanillin + Hydrogen peroxide + Ammonia; enzyme: Amiloride-sensitive amine oxidase [copper-containing] (AOC1), Amine oxidase [flavin-containing] A (MAOA)
9. Homovanillin + NAD + Water => Homovanillic acid + NADH + Hydrogen Ion; enzyme: Aldehyde dehydrogenase, dimeric NADP-preferring (ALDH3A1)
10. Homovanillin + NADP + Water => p-Hydroxyphenylacetic acid + NADPH; enzyme: Aldehyde dehydrogenase, dimeric NADP-preferring (ALDH3A1)
11. Tyramine + Oxygen => Dopamine + Water; enzyme: Tyrosinase (TYR)
12. Dopamine + Water + Oxygen => 3,4-Dihydroxyphenylacetaldehyde + Ammonia + Hydrogen peroxide; enzyme: Amine oxidase [flavin-containing] A (MAOA)
13. 3,4-Dihydroxyphenylacetaldehyde + NAD + Water => 3,4-Dihydroxybenzeneacetic acid + NADH + Hydrogen Ion; enzyme: 3,4-Dihydroxyphenylacetaldehyde (HAAO)
14. 3,4-Dihydroxybenzeneacetic acid + Guaiacol => Homovanillic acid + Pyrocatechol; enzyme: Catechol O-methyltransferase (COMT)
15. S-Adenosylmethionine + 3,4-Dihydroxybenzeneacetic acid => S-Adenosylhomocysteine + Homovanillic acid; enzyme: Catechol O-methyltransferase
16. Dopamine + Guaiacol => 3-Methoxytyramine + Pyrocatechol; enzyme: Catechol O-methyltransferase (COMT)
17. 3-Methoxytyramine + Water + Oxygen => Homovanillin + Hydrogen peroxide + Ammonia; enzyme: Amine oxidase [flavin-containing] A (MAOA)
18. Dopamine + Ascorbic acid + Oxygen => Norepinephrine + Dehydroascorbic acid + Water; enzyme: Dopamine beta-hydroxylase (DBH)
19. Norepinephrine + Water + Oxygen => 3,4-Dihydroxymandelaldehyde + Ammonia + Hydrogen peroxide; enzyme: Amine oxidase [flavin-containing] A (MAOA)
20. 3,4-Dihydroxymandelaldehyde + NAD + Water => 3,4-Dihydroxymandelic acid + NADH + Hydrogen Ion; enzyme: Aldehyde dehydrogenase, dimeric NADP-preferring (ALDH3A1)
21. 3,4-Dihydroxymandelic acid + Guaiacol => Vanillylmandelic acid + Pyrocatechol; enzyme: Catechol O-methyltransferase (COMT)
22. S-Adenosylmethionine + 3,4-Dihydroxymandelic acid <=> S-Adenosylhomocysteine + Vanillylmandelic acid; enzyme: Catechol O-methyltransferase
23. 3,4-Dihydroxymandelaldehyde + NAD => NADH + 3,4-Dihydroxyphenylglycol; enzyme: Alcohol dehydrogenase 1A (ADH1A)
24. 3,4-Dihydroxyphenylglycol + Guaiacol => Vanylglycol + Pyrocatechol; enzyme: Catechol O-methyltransferase (COMT)
25. S-Adenosylmethionine + 3,4-Dihydroxyphenylglycol => S-Adenosylhomocysteine + Vanylglycol; enzyme: Catechol O-methyltransferase
26. Norepinephrine + Guaiacol => Normetanephrine + Pyrocatechol; enzyme: Catechol O-methyltransferase (COMT)
27. Normetanephrine + Water + Oxygen => 3-Methoxy-4-hydroxyphenylglycolaldehyde + Ammonia + Hydrogen peroxide; enzyme: Amine oxidase [flavin-containing] A (MAOA)
28. 3-Methoxy-4-hydroxyphenylglycolaldehyde + NADP + Water => Vanillylmandelic acid + NADPH; enzyme: Aldehyde dehydrogenase, dimeric NADP-preferring (ALDH3A1)
29. S-Adenosylmethionine + Norepinephrine => S-Adenosylhomocysteine + Epinephrine; enzyme: Phenylethanolamine N-methyltransferase (PNMT)
30. Epinephrine + Water + Oxygen => 3,4-Dihydroxymandelaldehyde + Methylamine + Hydrogen peroxide; enzyme: Amine oxidase [flavin-containing] A (MAOA)
31. Epinephrine + Guaiacol => Metanephrine + Pyrocatechol; enzyme: Catechol O-methyltransferase (COMT)
32. Metanephrine + Water + Oxygen => 3-Methoxy-4-hydroxyphenylglycolaldehyde + Ammonia + Hydrogen peroxide; enzyme: Amine oxidase [flavin-containing] A (MAOA)
33. S-Adenosylmethionine + Epinephrine => S-Adenosylhomocysteine + Metanephrine; enzyme: Catechol O-methyltransferase
34. S-Adenosylmethionine + Norepinephrine => S-Adenosylhomocysteine + Normetanephrine; enzyme: Catechol O-methyltransferase
35. S-Adenosylmethionine + Dopamine => S-Adenosylhomocysteine + 3-Methoxytyramine; enzyme: Catechol O-methyltransferase
36. Tyramine + Oxygen => L-Dopa + Water; enzyme: Tyrosinase (TYR)
37. L-Dopa + Tetrahydrobiopterin + Oxygen => Dopamine + 4a-Hydroxytetrahydrobiopterin; enzyme: Aromatic-L-amino-acid decarboxylase (DDC)
38. L-Dopa => Dopamine + Carbon dioxide; enzyme: Aromatic-L-amino-acid decarboxylase (DDC)
39. 2 L-Dopa + Oxygen => 2 Dopaquinone + 2 Water; enzyme: Tyrosinase (TYR)
40. Leucodopachrome + Dopaquinone => L-Dopa + L-Dopachrome
41. L-Dopachrome + Oxygen => 5,6-Dihydroxyindole + Water; enzyme: Tyrosinase (TYR)
42. 5,6-Dihydroxyindole + Oxygen => Indole-5,6-quinone + Water; enzyme: Tyrosinase (TYR)
43. L-Dopachrome + Hydrogen Ion => Carbon dioxide + 5,6-Dihydroxyindole
44. L-Dopachrome => 5,6-Dihydroxyindole-2-carboxylic acid; enzyme: L-dopachrome tautomerase (DCT)
45. 2 5,6-Dihydroxyindole-2-carboxylic acid + Oxygen => Melanin + Water; enzyme: Tyrosinase (TYR)
46. L-Dopa + L-Tyrosine + Oxygen => Dopaquinone + L-Dopa + Water; enzyme: Tyrosinase
47. Hydrogen peroxide + Hydrogen Ion + 2 Ascorbic acid => Dehydroascorbic acid + Ascorbic acid + 2 Water
48. Oxygen + 2 L-Tyrosine => L-Dopa; enzyme: Tyrosinase
49. Oxoglutaric acid + L-Aspartic acid => Oxalacetic acid + L-Glutamic acid; enzyme: Aspartate aminotransferase, cytoplasmic (GOT1)

Proteins:
Tyrosine aminotransferase (TAT, P17735); Aspartate aminotransferase, cytoplasmic (GOT1, P17174); 4-hydroxyphenylpyruvate dioxygenase (HPD, P32754); Maleylacetoacetate isomerase (GSTZ1, O43708); Fumarylacetoacetase (FAH, P16930); Aromatic-L-amino-acid decarboxylase (DDC, P20711); Aldehyde dehydrogenase, dimeric NADP-preferring (ALDH3A1, P30838); Tyrosinase (TYR, P14679); Dopamine beta-hydroxylase (DBH, P09172); L-dopachrome tautomerase (DCT, P40126); Phenylethanolamine N-methyltransferase (PNMT, P11086); Amine oxidase [flavin-containing] A (MAOA, P21397); Alcohol dehydrogenase 1A (ADH1A, P07327); Homogentisate 1,2-dioxygenase (HGD, Q93099); Macrophage migration inhibitory factor (MIF, P14174); Amiloride-sensitive amine oxidase [copper-containing] (AOC1, P19801); Catechol O-methyltransferase (COMT, P21964); 3-hydroxyanthranilate 3,4-dioxygenase (HAAO, P46952)

Compounds and other labels in the diagram:
2-Hydroxy-3-(4-hydroxyphenyl)propenoic acid; 3,4-Dihydroxybenzeneacetic acid; 3,4-Dihydroxymandelaldehyde; 3,4-Dihydroxymandelic acid; 3,4-Dihydroxyphenylacetaldehyde; 3,4-Dihydroxyphenylglycol; 3-Methoxy-4-hydroxyphenylglycolaldehyde; 3-Methoxytyramine; 4-Fumarylacetoacetic acid; 4-Hydroxyphenylpyruvic acid; 4a-Hydroxytetrahydrobiopterin; 5,6-Dihydroxyindole; 5,6-Dihydroxyindole-2-carboxylic acid; Acetoacetic acid; Ammonia; Ascorbic acid; Calcium; Carbon dioxide; Copper; Dehydroascorbic acid; Dopamine; Dopaquinone; Epinephrine; FAD; Fumaric acid; Guaiacol; Homogentisic acid; Homovanillic acid; Homovanillin; Hydrogen Ion; Hydrogen peroxide; Indole-5,6-quinone; L-Aspartic acid; L-Dopa; L-Dopachrome; L-Glutamic acid; L-Tyrosine; Leucodopachrome; Magnesium; Maleylacetoacetic acid; Melanin; Metanephrine; Methylamine; NAD; NADH; NADP; NADPH; Norepinephrine; Normetanephrine; Oxalacetic acid; Oxoglutaric acid; Oxygen; p-Hydroxyphenylacetic acid; Pyridoxal 5'-phosphate; Pyrocatechol; Pyrroloquinoline quinone; S-Adenosylhomocysteine; S-Adenosylmethionine; Tetrahydrobiopterin; Topaquinone; Tyramine; Vanillylmandelic acid; Vanylglycol; Water

Summary:
Dopamine beta-hydroxylase deficiency (or norepinephrine deficiency) is caused by mutation in the gene encoding dopamine beta-hydroxylase. Clinical features include orthostatic hypotension, ptosis, nasal stuffiness, and a neonatal history of delayed eye opening. Noradrenaline and adrenaline are generally not detectable in plasma, urine, and cerebrospinal fluid, but dopamine is increased 7- to 12-fold in plasma, 4-fold in urine, and 20-fold in CSF. Treatment with dihydroxyphenylserine has been shown to reduce symptoms and signs of postural hypotension and increase plasma levels of noradrenaline.

References:
PMID 2300263, PMID 16722595, PMID 25635379, PMID 21633705, PMID 7678807, PMID 4387001, PMID 16734418, PMID 10652282, PMID 23157446, PMID 22745813, PMID 1973834, PMID 7908801, PMID 7999802, PMID 1974457, PMID 14702039